Gluconeogenesis in Caldisericum exile AZM16c01

Class: Carbohydrate biosynthesis. Proteins placed by automatic annotation (unreviewed entries).

Member: phosphoenolpyruvate carboxykinase (GTP) (EC 4.1.1.32). Genes: pckG (CSE_06720, A0A7U6GE94)
  oxaloacetate + GTP = phosphoenolpyruvate + GDP + CO2 [RHEA:10388]
Member: glucose-6-phosphate isomerase (EC 5.3.1.9). Genes: pgi (CSE_09110, A0A7U6JGY6)
  alpha-D-glucose 6-phosphate = beta-D-fructose 6-phosphate [RHEA:11816]
Member: triose-phosphate isomerase (EC 5.3.1.1). Genes: tpiA (CSE_08190, A0A7U6JG30)
  D-glyceraldehyde 3-phosphate = dihydroxyacetone phosphate [RHEA:18585]
